# Various types of N-glycan biosynthesis - Lathyrus oleraceus (garden pea)
KEGG pathway psat00513
Organism: Lathyrus oleraceus (garden pea) (Eukaryotes > Plants > Eudicots > Pea family)
Derived from the reference map by orthology, which does not show that the pathway is active here.
Class: Metabolism > Glycan biosynthesis and metabolism

## Reactions
* (Glc)3 (GlcNAc)2 (Man)9 (PP-Dol)1 + Protein asparagine => Dolichyl diphosphate + (Glc)3 (GlcNAc)2 (Man)9 (Asn)1. Protein asparagine + G00008 <=> Dolichyl diphosphate + G00009 (R05976, EC 2.4.99.18). Catalysed by dolichyl-diphosphooligosaccharide---protein glycosyltransferase: 127091006, 127132634; dolichyl-diphosphooligosaccharide---protein glycosyltransferase subunit 1 (ribophorin I): 127098646, 127079813; dolichyl-diphosphooligosaccharide---protein glycosyltransferase subunit 2 (ribophorin II): 127092104, 127126031; dolichyl-diphosphooligosaccharide---protein glycosyltransferase subunit DAD1/OST2: 127119785, 127085706; dolichyl-diphosphooligosaccharide---protein glycosyltransferase subunit DDOST/WBP1: 127108419; dolichyl-diphosphooligosaccharide---protein glycosyltransferase subunit MAGT1/TUSC3: 127097132; oligosaccharyltransferase complex subunit OSTC: 127136759; transmembrane protein 258: 127138627.
* (GlcNAc)2 (Man)9 (Asn)1 => (GlcNAc)2 (Man)8 (Asn)1. H2O + G00011 <=> D-Mannose + G10694 (R06722, EC 3.2.1.209). Catalysed by endoplasmic reticulum Man9GlcNAc2 1,2-alpha-mannosidase: 127079524.
* (GlcNAc)2 (Man)8 (Asn)1 => (GlcNAc)2 (Man)5 (Asn)1. G10694 + 3 H2O <=> G00012 + 3 D-Mannose (R12479, EC 3.2.1.113). Catalysed by mannosyl-oligosaccharide alpha-1,2-mannosidase: 127107200, 127138590.
* (GlcNAc)2 (Man)5 (Asn)1 => (GlcNAc)3 (Man)5 (Asn)1. UDP-N-acetyl-D-glucosamine + G00012 <=> UDP + G00013 (R05983, EC 2.4.1.101). Catalysed by alpha-1,3-mannosyl-glycoprotein beta-1,2-N-acetylglucosaminyltransferase: 127084453.
* (GlcNAc)3 (Man)5 (Asn)1 => (GlcNAc)3 (Man)3 (Asn)1. G00013 + 2 H2O <=> G00014 + 2 alpha-D-Mannose (R05984, EC 3.2.1.114). Catalysed by alpha-mannosidase II: 127122848.
* (GlcNAc)3 (Man)3 (Asn)1 => (GlcNAc)4 (Man)3 (Asn)1. UDP-N-acetyl-D-glucosamine + G00014 <=> UDP + G00015 (R05985, EC 2.4.1.143). Catalysed by alpha-1,6-mannosyl-glycoprotein beta-1,2-N-acetylglucosaminyltransferase: 127098365.
* (GlcNAc)4 (Man)3 (Asn)1 => (GlcNAc)4 (Man)3 (Xyl)1 (Asn)1. UDP-D-xylose + G00015 <=> UDP + G00179 (R06016, EC 2.4.2.38). Catalysed by glycoprotein 2-beta-D-xylosyltransferase: 127084814.
* (GlcNAc)4 (Man)3 (Xyl)1 (Asn)1 => (GlcNAc)4 (LFuc)1 (Man)3 (Xyl)1 (Asn)1. GDP-L-fucose + G00179 <=> GDP + G13056 (R09318, EC 2.4.1.214). Catalysed by glycoprotein 3-alpha-L-fucosyltransferase: 127101427.
* (GlcNAc)3 (LFuc)1 (Man)3 (Asn)1 => (GlcNAc)3 (LFuc)2 (Man)3. GDP-L-fucose + G10770 <=> GDP + G05477 (R11318, EC 2.4.1.214). Catalysed by glycoprotein 3-alpha-L-fucosyltransferase: 127101427.
* UDP-N-acetyl-D-glucosamine + N-Acetyl-D-glucosaminyldiphosphodolichol <=> UDP + N,N'-Chitobiosyldiphosphodolichol (R05970, EC 2.4.1.141). Catalysed by beta-1,4-N-acetylglucosaminyltransferase: 127105098, 127084522; beta-1,4-N-acetylglucosaminyltransferase: 127119765.
* GDP-D-mannose + N,N'-Chitobiosyldiphosphodolichol <=> GDP + G00003 (R05972, EC 2.4.1.142). Catalysed by beta-1,4-mannosyltransferase: 127126831.
* GDP-D-mannose + G00003 <=> GDP + G00004 (R05973, EC 2.4.1.132). Catalysed by alpha-1,3/alpha-1,6-mannosyltransferase: 127097121.
* G00005 + GDP-D-mannose <=> G10526 + GDP (R06127, EC 2.4.1.131). Catalysed by alpha-1,2-mannosyltransferase: 127076075.
* G10526 + GDP-D-mannose <=> G00006 + GDP (R06128, EC 2.4.1.131). Catalysed by alpha-1,2-mannosyltransferase: 127076075.
* GDP-D-mannose + G00004 <=> GDP + G00005 (R06238, EC 2.4.1.257). Catalysed by alpha-1,3/alpha-1,6-mannosyltransferase: 127097121.
* Dolichyl phosphate D-mannose + G00006 <=> Dolichyl phosphate + G10595 (R06258, EC 2.4.1.258). Catalysed by alpha-1,3-mannosyltransferase: 127132684.
* Dolichyl phosphate D-mannose + G10596 <=> Dolichyl phosphate + G10597 (R06260, EC 2.4.1.260). Catalysed by alpha-1,6-mannosyltransferase: 127076693.
* Dolichyl phosphate D-mannose + G10597 <=> Dolichyl phosphate + G00007 (R06261, EC 2.4.1.261). Catalysed by alpha-1,2-mannosyltransferase: 127086215.

## Interactions and regulation (reference wiring, genes placed by orthology)
* Key: -> activation, -| inhibition, => induced expression, =| repressed expression, --- binding, -+- dissociation, ..> indirect effect, -/- lost interaction, ... state change.
* 127079524 [MAN1B] is linked to 127107200 [MAN1A_C]/127138590 [MAN1A_C] (relation type not given)
* 127107200 [MAN1A_C]/127138590 [MAN1A_C] is linked to 127084453 [MGAT1] (relation type not given)
* 127084453 [MGAT1] is linked to 127122848 [MAN2] (relation type not given)
* 127122848 [MAN2] is linked to 127098365 [MGAT2] (relation type not given)
* 127098365 [MGAT2] is linked to 127084814 [XYLT] (relation type not given)
* 127084814 [XYLT] is linked to 127101427 [glycoprotein 3-alpha-L-fucosyltransferase] (relation type not given)
* 127101427 [glycoprotein 3-alpha-L-fucosyltransferase] is linked to 127119506 [GALT1] and 127098104 [HEXA_B] group (127098104 [HEXA_B], 127098105 [HEXA_B], 127128306 [HEXA_B], 127135015 [HEXA_B]) (relation type not given)
* 127119506 [GALT1] is linked to 127092282 [FUT13] group (127092282 [FUT13], 127093397 [FUT13], 127095215 [FUT13], 127082297 [FUT13], 127128743 [FUT13], 127083445 [FUT13], 127131137 [FUT13]) (relation type not given)
* 127092282 [FUT13] group is linked to 127098104 [HEXA_B] group (relation type not given)

## Other genes on the map
* 127119506: beta-1,3-galactosyltransferase GALT1 [K14413; EC 2.4.1.-]
* 127092282: alpha-(1,4)-fucosyltransferase-like [K14412; EC 2.4.1.65]
* 127093397: alpha-(1,4)-fucosyltransferase-like [K14412; EC 2.4.1.65]
* 127095215: alpha-(1,4)-fucosyltransferase-like [K14412; EC 2.4.1.65]
* 127082297: alpha-(1,4)-fucosyltransferase-like [K14412; EC 2.4.1.65]
* 127128743: alpha-(1,4)-fucosyltransferase-like [K14412; EC 2.4.1.65]
* 127083445: alpha-(1,4)-fucosyltransferase-like [K14412; EC 2.4.1.65]
* 127131137: alpha-(1,4)-fucosyltransferase-like [K14412; EC 2.4.1.65]
* 127098104: beta-hexosaminidase 1-like [K12373; EC 3.2.1.52]
* 127098105: beta-hexosaminidase 1-like isoform X1 [K12373; EC 3.2.1.52]
* 127128306: beta-hexosaminidase 1 [K12373; EC 3.2.1.52]
* 127135015: beta-hexosaminidase 2 [K12373; EC 3.2.1.52]

## Modules complete in this genome
* N-glycosylation by oligosaccharyltransferase (M00072)
